Vesicle trafficking > ER export trafficking > vesicle tethering > TRAPP-I tethering complex > component TRAPPC4/TRS23
Actinidia chinensis, MapMan bin assignment (PLAZA 5.0)

Identifier: 22.1.3.1.4
Parent bin: Vesicle trafficking > ER export trafficking > vesicle tethering > TRAPP-I tethering complex

Genes assigned to this bin (2):
- Actinidia27689
- Actinidia16884
